Pathway: Fatty acid biosynthesis - Parapusillimonas sp. JC17
KEGG pathway pajc00061
Organism: Parapusillimonas sp. JC17 (Prokaryotes > Bacteria > Betaproteobacteria > Parapusillimonas)
Genes are placed on KEGG's reference pathway by orthology. The organism may not use every step.
Only part of this genome's gene assignments is listed here.
Class: Metabolism > Lipid metabolism

Reactions
- Acetyl-[acyl-carrier protein] + Malonyl-[acyl-carrier protein] => Acetoacetyl-[acp]. Acetyl-[acyl-carrier protein] + Malonyl-[acyl-carrier protein] <=> Acetoacetyl-[acp] + CO2 + Acyl-carrier protein (R04355, EC 2.3.1.179). Catalysed by 3-oxoacyl-[acyl-carrier-protein] synthase II: fabF (ACSBPU_14545).
- But-2-enoyl-[acyl-carrier protein] <=> Butyryl-[acp]. Butyryl-[acp] + NAD+ <=> But-2-enoyl-[acyl-carrier protein] + NADH + H+ (R04429, EC 1.3.1.9). Catalysed by enoyl-[acyl-carrier protein] reductase I: fabI (ACSBPU_04210).
- But-2-enoyl-[acyl-carrier protein] <=> Butyryl-[acp]. Butyryl-[acp] + NADP+ <=> But-2-enoyl-[acyl-carrier protein] + NADPH + H+ (R04430, EC 1.3.1.10). Catalysed by enoyl-[acyl-carrier protein] reductase I: fabI.
- Butyryl-[acp] + Malonyl-[acyl-carrier protein] => 3-Oxohexanoyl-[acp]. Butyryl-[acp] + Malonyl-[acyl-carrier protein] <=> 3-Oxohexanoyl-[acp] + CO2 + Acyl-carrier protein (R04952, EC 2.3.1.179). Catalysed by 3-oxoacyl-[acyl-carrier-protein] synthase II: fabF.
- trans-Hex-2-enoyl-[acp] <=> Hexanoyl-[acp]. Hexanoyl-[acp] + NAD+ <=> trans-Hex-2-enoyl-[acp] + NADH + H+ (R04955, EC 1.3.1.9). Catalysed by enoyl-[acyl-carrier protein] reductase I: fabI.
- trans-Hex-2-enoyl-[acp] <=> Hexanoyl-[acp]. Hexanoyl-[acp] + NADP+ <=> trans-Hex-2-enoyl-[acp] + NADPH + H+ (R04956, EC 1.3.1.10). Catalysed by enoyl-[acyl-carrier protein] reductase I: fabI.
- Hexanoyl-[acp] + Malonyl-[acyl-carrier protein] => 3-Oxooctanoyl-[acp]. Hexanoyl-[acp] + Malonyl-[acyl-carrier protein] <=> 3-Oxooctanoyl-[acp] + CO2 + Acyl-carrier protein (R04957, EC 2.3.1.179). Catalysed by 3-oxoacyl-[acyl-carrier-protein] synthase II: fabF.
- trans-Oct-2-enoyl-[acp] <=> Octanoyl-[acp]. Octanoyl-[acp] + NAD+ <=> trans-Oct-2-enoyl-[acp] + NADH + H+ (R04958, EC 1.3.1.9). Catalysed by enoyl-[acyl-carrier protein] reductase I: fabI.
- trans-Oct-2-enoyl-[acp] <=> Octanoyl-[acp]. Octanoyl-[acp] + NADP+ <=> trans-Oct-2-enoyl-[acp] + NADPH + H+ (R04959, EC 1.3.1.10). Catalysed by enoyl-[acyl-carrier protein] reductase I: fabI.
- Octanoyl-[acp] + Malonyl-[acyl-carrier protein] => 3-Oxodecanoyl-[acp]. Octanoyl-[acp] + Malonyl-[acyl-carrier protein] <=> 3-Oxodecanoyl-[acp] + CO2 + Acyl-carrier protein (R04960, EC 2.3.1.179). Catalysed by 3-oxoacyl-[acyl-carrier-protein] synthase II: fabF.
- trans-Dec-2-enoyl-[acp] <=> Decanoyl-[acp]. Decanoyl-[acp] + NAD+ <=> trans-Dec-2-enoyl-[acp] + NADH + H+ (R04961, EC 1.3.1.9). Catalysed by enoyl-[acyl-carrier protein] reductase I: fabI.
- trans-Dec-2-enoyl-[acp] <=> Decanoyl-[acp]. Decanoyl-[acp] + NADP+ <=> trans-Dec-2-enoyl-[acp] + NADPH + H+ (R04962, EC 1.3.1.10). Catalysed by enoyl-[acyl-carrier protein] reductase I: fabI.
- Decanoyl-[acp] + Malonyl-[acyl-carrier protein] => 3-Oxododecanoyl-[acp]. Decanoyl-[acp] + Malonyl-[acyl-carrier protein] <=> 3-Oxododecanoyl-[acp] + CO2 + Acyl-carrier protein (R04963, EC 2.3.1.179). Catalysed by 3-oxoacyl-[acyl-carrier-protein] synthase II: fabF.
- trans-Dodec-2-enoyl-[acp] <=> Dodecanoyl-[acyl-carrier protein]. Dodecanoyl-[acyl-carrier protein] + NAD+ <=> trans-Dodec-2-enoyl-[acp] + NADH + H+ (R04724, EC 1.3.1.9). Catalysed by enoyl-[acyl-carrier protein] reductase I: fabI.
- trans-Dodec-2-enoyl-[acp] <=> Dodecanoyl-[acyl-carrier protein]. Dodecanoyl-[acyl-carrier protein] + NADP+ <=> trans-Dodec-2-enoyl-[acp] + NADPH + H+ (R04725, EC 1.3.1.10). Catalysed by enoyl-[acyl-carrier protein] reductase I: fabI.
- Dodecanoyl-[acyl-carrier protein] + Malonyl-[acyl-carrier protein] => 3-Oxotetradecanoyl-[acp]. Dodecanoyl-[acyl-carrier protein] + Malonyl-[acyl-carrier protein] <=> 3-Oxotetradecanoyl-[acp] + CO2 + Acyl-carrier protein (R04726, EC 2.3.1.179). Catalysed by 3-oxoacyl-[acyl-carrier-protein] synthase II: fabF.
- trans-Tetradec-2-enoyl-[acp] <=> Tetradecanoyl-[acp]. Tetradecanoyl-[acp] + NAD+ <=> trans-Tetradec-2-enoyl-[acp] + NADH + H+ (R04966, EC 1.3.1.9). Catalysed by enoyl-[acyl-carrier protein] reductase I: fabI.
- trans-Tetradec-2-enoyl-[acp] <=> Tetradecanoyl-[acp]. Tetradecanoyl-[acp] + NADP+ <=> trans-Tetradec-2-enoyl-[acp] + NADPH + H+ (R04967, EC 1.3.1.10). Catalysed by enoyl-[acyl-carrier protein] reductase I: fabI.
- Tetradecanoyl-[acp] + Malonyl-[acyl-carrier protein] => 3-Oxohexadecanoyl-[acp]. Tetradecanoyl-[acp] + Malonyl-[acyl-carrier protein] <=> 3-Oxohexadecanoyl-[acp] + CO2 + Acyl-carrier protein (R04968, EC 2.3.1.179). Catalysed by 3-oxoacyl-[acyl-carrier-protein] synthase II: fabF.
- trans-Hexadec-2-enoyl-[acp] <=> Hexadecanoyl-[acp]. Hexadecanoyl-[acp] + NAD+ <=> trans-Hexadec-2-enoyl-[acp] + NADH + H+ (R04969, EC 1.3.1.9). Catalysed by enoyl-[acyl-carrier protein] reductase I: fabI.
- trans-Hexadec-2-enoyl-[acp] <=> Hexadecanoyl-[acp]. Hexadecanoyl-[acp] + NADP+ <=> trans-Hexadec-2-enoyl-[acp] + NADPH + H+ (R04970, EC 1.3.1.10). Catalysed by enoyl-[acyl-carrier protein] reductase I: fabI.
- Acetyl-CoA <=> Malonyl-CoA. ATP + Acetyl-CoA + HCO3- <=> ADP + Orthophosphate + Malonyl-CoA (R00742, EC 6.4.1.2). Catalysed by acetyl-CoA carboxylase, biotin carboxylase subunit: accC (ACSBPU_03870); acetyl-CoA carboxylase carboxyl transferase subunit beta: accD (ACSBPU_14625); acetyl-CoA carboxylase biotin carboxyl carrier protein: accB (ACSBPU_03865).
- Acyl-[acyl-carrier protein] + Malonyl-[acyl-carrier protein] => 3-Oxoacyl-[acyl-carrier protein]. Acyl-[acyl-carrier protein] + Malonyl-[acyl-carrier protein] <=> 3-Oxoacyl-[acyl-carrier protein] + CO2 + Acyl-carrier protein (R02768, EC 2.3.1.179). Catalysed by 3-oxoacyl-[acyl-carrier-protein] synthase II: fabF.
- trans-2,3-Dehydroacyl-[acyl-carrier protein] <=> Acyl-[acyl-carrier protein]. Acyl-[acyl-carrier protein] + NAD+ <=> trans-2,3-Dehydroacyl-[acyl-carrier protein] + NADH + H+ (R01403, EC 1.3.1.9). Catalysed by enoyl-[acyl-carrier protein] reductase I: fabI.
- trans-2,3-Dehydroacyl-[acyl-carrier protein] <=> Acyl-[acyl-carrier protein]. Acyl-[acyl-carrier protein] + NADP+ <=> trans-2,3-Dehydroacyl-[acyl-carrier protein] + NADPH + H+ (R01404, EC 1.3.1.10). Catalysed by enoyl-[acyl-carrier protein] reductase I: fabI.
- Hexadecanoyl-[acp] + Malonyl-[acyl-carrier protein] => 3-Oxostearoyl-[acp]. Hexadecanoyl-[acp] + Malonyl-[acyl-carrier protein] <=> 3-Oxostearoyl-[acp] + Acyl-carrier protein + CO2 (R07762, EC 2.3.1.179). Catalysed by 3-oxoacyl-[acyl-carrier-protein] synthase II: fabF.
- (2E)-Octadecenoyl-[acp] <=> Octadecanoyl-[acyl-carrier protein]. (2E)-Octadecenoyl-[acp] + NADH + H+ <=> Octadecanoyl-[acyl-carrier protein] + NAD+ (R07765, EC 1.3.1.9). Catalysed by enoyl-[acyl-carrier protein] reductase I: fabI.
